Organism: Ananas comosus
Source: MapMan bin assignment (PLAZA 5.0)

Subgroup 1 (2):
- Aco002605
- LOC109725908 (phospholipid:diacylglycerol acyltransferase 1-like)

MapMan bin: Lipid metabolism > glycerolipid biosynthesis > triacylglycerol > phospholipid:diacylglycerol acyltransferase activities
Identifier: 5.2.3.2
Parent bin: Lipid metabolism > glycerolipid biosynthesis > triacylglycerol
Child terms with annotated genes: Lipid metabolism > glycerolipid biosynthesis > triacylglycerol > phospholipid:diacylglycerol acyltransferase activities > phospholipid:diacylglycerol acyltransferase (PDAT) (2)
